Reactions with no subsystem in unclassified Christensenellaceae-Catabacteriaceae (metagenomic species pangenome msp_0424) (part 2 of 3)
Subsystem of Gut microbiome atlas model msp_0424, a genome-scale metabolic model of unclassified Christensenellaceae-Catabacteriaceae (metagenomic species pangenome msp_0424). It holds 484 reactions.

152. anteisoheptadecanoyl-1-acylglycerol-3-phosphate O-acyltransferase (rxn10215), EC 2.3.1.51
   fa12coa + 1-anteisoheptadecanoyl-sn-glycerol 3-phosphate → CoA + 1,2-dianteisoheptadecanoyl-sn-glycerol 3-phosphate  (cytosol)

153. anteisoheptadecanoyl-phosphatidate cytidylyltransferase (rxn10221), EC 2.7.7.41
   CTP + 1,2-dianteisoheptadecanoyl-sn-glycerol 3-phosphate ⇌ PPi + CDP-1,2-dianteisoheptadecanoylglycerol  (cytosol)

154. anteisoheptadecanoyl-CDPdiacylglycerol-serine O-phosphatidyltransferase (rxn10227), EC 2.7.8.8
   L-Serine + CDP-1,2-dianteisoheptadecanoylglycerol → CMP + H+ + Dianteisoheptadecanoylphosphatidylserine  (cytosol)

155. anteisoheptadecanoyl-CDPdiacylglycerol:sn-glycerol-3-phosphate 3-phosphatidyltransferase (rxn10260), EC 2.7.8.5
   Glycerol-3-phosphate + CDP-1,2-dianteisoheptadecanoylglycerol → CMP + Dianteisoheptadecanoylphosphatidylglycerophosphate  (cytosol)

156. anteisoheptadecanoyl-Phosphatidylglycerophosphate phosphohydrolase (rxn10266), EC 3.1.3.27
   H2O + Dianteisoheptadecanoylphosphatidylglycerophosphate → Phosphate + H+ + Dianteisoheptadecanoylphosphatidylglycerol  (cytosol)

157. anteisoheptadecanoyl-phosphatidic acid phosphatase (rxn10239), EC 3.1.3.4
   H2O + 1,2-dianteisoheptadecanoyl-sn-glycerol 3-phosphate → Phosphate + H+ + 1,2-Dianteisoheptadecanoyl-sn-glycerol  (cytosol)

158. anteisoheptadecanoyl-Diacylglycerol kinase (rxn10254), EC 2.7.1.107
   ATP + 1,2-Dianteisoheptadecanoyl-sn-glycerol → ADP + 1,2-dianteisoheptadecanoyl-sn-glycerol 3-phosphate  (cytosol)

159. isotetradecanoyl-glycerol-3-phosphate O-acyltransferase (rxn10207), EC 2.3.1.15
   Glycerol-3-phosphate + fa1coa → CoA + 1-isotetradecanoyl-sn-glycerol 3-phosphate  (cytosol)

160. isotetradecanoyl-1-acylglycerol-3-phosphate O-acyltransferase (rxn10216), EC 2.3.1.51
   fa1coa + 1-isotetradecanoyl-sn-glycerol 3-phosphate → CoA + 1,2-diisotetradecanoyl-sn-glycerol 3-phosphate  (cytosol)

161. isotetradecanoyl-phosphatidate cytidylyltransferase (rxn10222), EC 2.7.7.41
   CTP + 1,2-diisotetradecanoyl-sn-glycerol 3-phosphate ⇌ PPi + CDP-1,2-diisotetradecanoylglycerol  (cytosol)

162. isotetradecanoyl-CDPdiacylglycerol-serine O-phosphatidyltransferase (rxn10228), EC 2.7.8.8
   L-Serine + CDP-1,2-diisotetradecanoylglycerol → CMP + H+ + Diisotetradecanoylphosphatidylserine  (cytosol)

163. isotetradecanoyl-CDPdiacylglycerol:sn-glycerol-3-phosphate 3-phosphatidyltransferase (rxn10261), EC 2.7.8.5
   Glycerol-3-phosphate + CDP-1,2-diisotetradecanoylglycerol → CMP + Diisotetradecanoylphosphatidylglycerophosphate  (cytosol)

164. isotetradecanoyl-Phosphatidylglycerophosphate phosphohydrolase (rxn10267), EC 3.1.3.27
   H2O + Diisotetradecanoylphosphatidylglycerophosphate → Phosphate + H+ + Diisotetradecanoylphosphatidylglycerol  (cytosol)

165. isotetradecanoyl-phosphatidic acid phosphatase (rxn10240), EC 3.1.3.4
   H2O + 1,2-diisotetradecanoyl-sn-glycerol 3-phosphate → Phosphate + H+ + 1,2-Diisotetradecanoyl-sn-glycerol  (cytosol)

166. isotetradecanoyl-Diacylglycerol kinase (rxn10255), EC 2.7.1.107
   ATP + 1,2-Diisotetradecanoyl-sn-glycerol → ADP + 1,2-diisotetradecanoyl-sn-glycerol 3-phosphate  (cytosol)

167. isopentadecanoyl-glycerol-3-phosphate O-acyltransferase (rxn10208), EC 2.3.1.15
   Glycerol-3-phosphate + fa3coa → CoA + 1-isopentadecanoyl-sn-glycerol 3-phosphate  (cytosol)

168. isopentadecanoyl-1-acylglycerol-3-phosphate O-acyltransferase (rxn10217), EC 2.3.1.51
   fa3coa + 1-isopentadecanoyl-sn-glycerol 3-phosphate → CoA + 1,2-diisopentadecanoyl-sn-glycerol 3-phosphate  (cytosol)

169. isopentadecanoyl-phosphatidate cytidylyltransferase (rxn10223), EC 2.7.7.41
   CTP + 1,2-diisopentadecanoyl-sn-glycerol 3-phosphate ⇌ PPi + CDP-1,2-diisopentadecanoylglycerol  (cytosol)

170. isopentadecanoyl-CDPdiacylglycerol-serine O-phosphatidyltransferase (rxn10229), EC 2.7.8.8
   L-Serine + CDP-1,2-diisopentadecanoylglycerol → CMP + H+ + Diisopentadecanoylphosphatidylserine  (cytosol)

171. isopentadecanoyl-CDPdiacylglycerol:sn-glycerol-3-phosphate 3-phosphatidyltransferase (rxn10262), EC 2.7.8.5
   Glycerol-3-phosphate + CDP-1,2-diisopentadecanoylglycerol → CMP + Diisopentadecanoylphosphatidylglycerophosphate  (cytosol)

172. isopentadecanoyl-Phosphatidylglycerophosphate phosphohydrolase (rxn10268), EC 3.1.3.27
   H2O + Diisopentadecanoylphosphatidylglycerophosphate → Phosphate + H+ + Diisopentadecanoylphosphatidylglycerol  (cytosol)

173. isopentadecanoyl-phosphatidic acid phosphatase (rxn10241), EC 3.1.3.4
   H2O + 1,2-diisopentadecanoyl-sn-glycerol 3-phosphate → Phosphate + H+ + 1,2-Diisopentadecanoyl-sn-glycerol  (cytosol)

174. isopentadecanoyl-Diacylglycerol kinase (rxn10256), EC 2.7.1.107
   ATP + 1,2-Diisopentadecanoyl-sn-glycerol → ADP + 1,2-diisopentadecanoyl-sn-glycerol 3-phosphate  (cytosol)

175. anteisopentadecanoyl-glycerol-3-phosphate O-acyltransferase (rxn10209), EC 2.3.1.15
   Glycerol-3-phosphate + fa4coa → CoA + 1-anteisopentadecanoyl-sn-glycerol 3-phosphate  (cytosol)

176. anteisopentadecanoyl-1-acylglycerol-3-phosphate O-acyltransferase (rxn10218), EC 2.3.1.51
   fa4coa + 1-anteisopentadecanoyl-sn-glycerol 3-phosphate → CoA + 1,2-dianteisopentadecanoyl-sn-glycerol 3-phosphate  (cytosol)

177. anteisopentadecanoyl-phosphatidate cytidylyltransferase (rxn10224), EC 2.7.7.41
   CTP + 1,2-dianteisopentadecanoyl-sn-glycerol 3-phosphate ⇌ PPi + CDP-1,2-dianteisopentadecanoylglycerol  (cytosol)

178. anteisopentadecanoyl-CDPdiacylglycerol-serine O-phosphatidyltransferase (rxn10230), EC 2.7.8.8
   L-Serine + CDP-1,2-dianteisopentadecanoylglycerol → CMP + H+ + Dianteisopentadecanoylphosphatidylserine  (cytosol)

179. anteisopentadecanoyl-CDPdiacylglycerol:sn-glycerol-3-phosphate 3-phosphatidyltransferase (rxn10263), EC 2.7.8.5
   Glycerol-3-phosphate + CDP-1,2-dianteisopentadecanoylglycerol → CMP + Dianteisopentadecanoylphosphatidylglycerophosphate  (cytosol)

180. anteisopentadecanoyl-Phosphatidylglycerophosphate phosphohydrolase (rxn10269), EC 3.1.3.27
   H2O + Dianteisopentadecanoylphosphatidylglycerophosphate → Phosphate + H+ + Dianteisopentadecanoylphosphatidylglycerol  (cytosol)

181. anteisopentadecanoyl-phosphatidic acid phosphatase (rxn10242), EC 3.1.3.4
   H2O + 1,2-dianteisopentadecanoyl-sn-glycerol 3-phosphate → Phosphate + H+ + 1,2-Dianteisopentadecanoyl-sn-glycerol  (cytosol)

182. anteisopentadecanoyl-Diacylglycerol kinase (rxn10257), EC 2.7.1.107
   ATP + 1,2-Dianteisopentadecanoyl-sn-glycerol → ADP + 1,2-dianteisopentadecanoyl-sn-glycerol 3-phosphate  (cytosol)

183. isohexadecanoyl-glycerol-3-phosphate O-acyltransferase (rxn10210), EC 2.3.1.15
   Glycerol-3-phosphate + fa6coa → CoA + 1-isohexadecanoyl-sn-glycerol 3-phosphate  (cytosol)

184. isohexadecanoyl-1-acylglycerol-3-phosphate O-acyltransferase (rxn10219), EC 2.3.1.51
   fa6coa + 1-isohexadecanoyl-sn-glycerol 3-phosphate → CoA + 1,2-diisohexadecanoyl-sn-glycerol 3-phosphate  (cytosol)

185. isohexadecanoyl-phosphatidate cytidylyltransferase (rxn10225), EC 2.7.7.41
   CTP + 1,2-diisohexadecanoyl-sn-glycerol 3-phosphate ⇌ PPi + CDP-1,2-diisohexadecanoylglycerol  (cytosol)

186. isohexadecanoyl-CDPdiacylglycerol-serine O-phosphatidyltransferase (rxn10231), EC 2.7.8.8
   L-Serine + CDP-1,2-diisohexadecanoylglycerol → CMP + H+ + Diisohexadecanoylphosphatidylserine  (cytosol)

187. isohexadecanoyl-CDPdiacylglycerol:sn-glycerol-3-phosphate 3-phosphatidyltransferase (rxn10264), EC 2.7.8.5
   Glycerol-3-phosphate + CDP-1,2-diisohexadecanoylglycerol → CMP + Diisohexadecanoylphosphatidylglycerophosphate  (cytosol)

188. isohexadecanoyl-Phosphatidylglycerophosphate phosphohydrolase (rxn10270), EC 3.1.3.27
   H2O + Diisohexadecanoylphosphatidylglycerophosphate → Phosphate + H+ + Diisohexadecanoylphosphatidylglycerol  (cytosol)

189. isohexadecanoyl-phosphatidic acid phosphatase (rxn10243), EC 3.1.3.4
   H2O + 1,2-diisohexadecanoyl-sn-glycerol 3-phosphate → Phosphate + H+ + 1,2-Diisohexadecanoyl-sn-glycerol  (cytosol)

190. isohexadecanoyl-Diacylglycerol kinase (rxn10258), EC 2.7.1.107
   ATP + 1,2-Diisohexadecanoyl-sn-glycerol → ADP + 1,2-diisohexadecanoyl-sn-glycerol 3-phosphate  (cytosol)

191. fatty-acid-CoA ligase (octadecanoate transport via vectoral Co-A coupling) (rxn08454), EC 6.2.1.3
   ATP + CoA + H+ + ocdca → PPi + AMP + strcoa  (cytosol)

192. stearoyl-1-acylglycerol-3-phosphate O-acyltransferase (rxn10213), EC 2.3.1.51
   strcoa + 1-octadecanoyl-sn-glycerol 3-phosphate → CoA + 1,2-dioctadecanoyl-sn-glycerol 3-phosphate  (cytosol)

193. fatty-acid-CoA ligase (hexadecenoate transport via vectoral Co-A coupling) (rxn08453), EC 6.2.1.3
   ATP + CoA + H+ + hexadecenoate → PPi + AMP + Hexadecenoyl-CoA  (cytosol)

194. fatty-acid-CoA ligase (octadecenoate transport via vectoral Co-A coupling) (rxn08455), EC 6.2.1.3
   ATP + CoA + H+ + octadecenoate → PPi + AMP + Octadecenoyl-CoA  (cytosol)

195. Lysophospholipase L1 (2-acylglycerophosphotidate, n-C14:1) (periplasm) (rxn08798), EC 3.1.1.5
   H2O + 1-tetradec-7-enoyl-sn-glycerol 3-phosphate → H+ + Glycerol-3-phosphate + tetradecenoate  (cytosol)

196. fatty-acid-CoA ligase (tetradecenoate transport via vectoral Co-A coupling) (rxn08451), EC 6.2.1.3
   ATP + CoA + H+ + tetradecenoate → PPi + AMP + Tetradecenoyl-CoA  (cytosol)

197. CDP-diacylglycerol synthetase (n-C18:1) (rxn08312), EC 2.7.7.41
   CTP + 1,2-dioctadec-11-enoyl-sn-glycerol 3-phosphate ⇌ PPi + CDP-1,2-dioctadec-11-enoylglycerol  (cytosol)

198. Phosphatidylserine syntase (n-C18:1) (rxn09211), EC 2.7.8.8
   L-Serine + CDP-1,2-dioctadec-11-enoylglycerol → CMP + H+ + phosphatidylserine dioctadec-11-enoyl  (cytosol)

199. Phosphatidylserine decarboxylase (n-C18:1) (rxn09203), EC 4.1.1.65
   2 H+ + phosphatidylserine dioctadec-11-enoyl ⇌ CO2 + phosphatidylethanolamine dioctadec-11-enoyl  (cytosol)

200. Phosphatidate phosphatase (n-C18:1) (rxn09068), EC 3.1.3.4
   H2O + 1,2-dioctadec-11-enoyl-sn-glycerol 3-phosphate → Phosphate + H+ + 1,2-Diacyl-sn-glycerol dioctadec-11-enoyl  (cytosol)

201. diacylglycerol kinase (n-C18:1) (rxn08300), EC 2.7.1.107
   ATP + 1,2-Diacyl-sn-glycerol dioctadec-11-enoyl → ADP + 1,2-dioctadec-11-enoyl-sn-glycerol 3-phosphate  (cytosol)

202. CDP-diacylglycerol synthetase (n-C14:1) (rxn08308), EC 2.7.7.41
   CTP + 1,2-ditetradec-7-enoyl-sn-glycerol 3-phosphate ⇌ PPi + CDP-1,2-ditetradec-7-enoylglycerol  (cytosol)

203. Phosphatidylserine syntase (n-C14:1) (rxn09207), EC 2.7.8.8
   L-Serine + CDP-1,2-ditetradec-7-enoylglycerol → CMP + H+ + phosphatidylserine ditetradec-7-enoyl  (cytosol)

204. Phosphatidylserine decarboxylase (n-C14:1) (rxn09199), EC 4.1.1.65
   2 H+ + phosphatidylserine ditetradec-7-enoyl ⇌ CO2 + phosphatidylethanolamine ditetradec-7-enoyl  (cytosol)

205. Phosphatidate phosphatase (n-C14:1) (rxn09064), EC 3.1.3.4
   H2O + 1,2-ditetradec-7-enoyl-sn-glycerol 3-phosphate → Phosphate + H+ + 1,2-Diacyl-sn-glycerol ditetradec-7-enoyl  (cytosol)

206. diacylglycerol kinase (n-C14:1) (rxn08296), EC 2.7.1.107
   ATP + 1,2-Diacyl-sn-glycerol ditetradec-7-enoyl → ADP + 1,2-ditetradec-7-enoyl-sn-glycerol 3-phosphate  (cytosol)

207. 1-tetradecanoyl-sn-glycerol 3-phosphate O-acyltransferase (n-C12:0) (rxn08083), EC 2.3.1.51
   Dodecanoyl-ACP + 1-dodecanoyl-sn-glycerol 3-phosphate → ACP + 1,2-didodecanoyl-sn-glycerol 3-phosphate  (cytosol)

208. CDP-diacylglycerol synthetase (n-C12:0) (rxn08306), EC 2.7.7.41
   CTP + 1,2-didodecanoyl-sn-glycerol 3-phosphate ⇌ PPi + CDP-1,2-didodecanoylglycerol  (cytosol)

209. Phosphatidylserine syntase (n-C12:0) (rxn09205), EC 2.7.8.8
   L-Serine + CDP-1,2-didodecanoylglycerol → CMP + H+ + phosphatidylserine didodecanoyl  (cytosol)

210. Phosphatidylserine decarboxylase (n-C12:0) (rxn09197), EC 4.1.1.65
   2 H+ + phosphatidylserine didodecanoyl ⇌ CO2 + phosphatidylethanolamine didodecanoyl  (cytosol)

211. Phosphatidate phosphatase (n-C12:0) (rxn09062), EC 3.1.3.4
   H2O + 1,2-didodecanoyl-sn-glycerol 3-phosphate → Phosphate + H+ + 1,2-Diacyl-sn-glycerol didodecanoyl  (cytosol)

212. diacylglycerol kinase (n-C12:0) (rxn08294), EC 2.7.1.107
   ATP + 1,2-Diacyl-sn-glycerol didodecanoyl → ADP + 1,2-didodecanoyl-sn-glycerol 3-phosphate  (cytosol)

213. Lysophospholipase L1 (2-acylglycerophosphotidate, n-C12:0) (periplasm) (rxn08796), EC 3.1.1.5
   H2O + 1-dodecanoyl-sn-glycerol 3-phosphate → H+ + Glycerol-3-phosphate + ddca  (cytosol)

214. fatty-acid-CoA ligase (dodecanoate transport via vectoral Co-A coupling) (rxn08449), EC 6.2.1.3
   ATP + CoA + H+ + ddca → PPi + AMP + Lauroyl-CoA  (cytosol)

215. Glycerone phosphate phosphohydrolase (alkaline optimum) (rxn00743), EC 3.1.3.1
   H2O + Glycerone-phosphate → Phosphate + H+ + Glycerone  (cytosol)

216. D-Galactose:NAD+ 1-oxidoreductase (rxn00809), EC 1.1.1.21
   NADH + Dulcose → NAD + 3 H+ + Galactose  (cytosol)

217. aldose-1-epimerase (rxn08582), EC 5.1.3.3
   beta D-Galactose ⇌ Galactose  (cytosol)

218. D-Galactose:NADP+ 1-oxidoreductase (rxn00811), EC 1.1.1.21
   NADPH + Dulcose → NADP + 3 H+ + Galactose  (cytosol)

219. sn-Glycero-3-phospho-1-inositol glycerophosphohydrolase (rxn00889), EC 3.1.4.44, 3.1.4.46
   H2O + sn-glycero-3-Phospho-1-inositol → Glycerol-3-phosphate + L-Inositol  (cytosol)

220. Phenol sulfate sulfohydrolase (rxn00925), EC 3.1.6.1
   H2O + Arylsulfate → Sulfate + H+ + Phenol  (cytosol)

221. S-(5-deoxy-D-ribos-5-yl)-L-homocysteine homocysteine-lyase (rxn00955), EC 4.4.1.21
   H2O + S-Ribosylhomocysteine → D-Ribose + Homocysteine  (cytosol)

222. N-D-ribosylpurine ribohydrolase (rxn01683), EC 3.2.2.1
   H2O + Nebularine ⇌ D-Ribose + Purine  (cytosol)

223. Purine nucleoside:orthophosphate ribosyltransferase (rxn01684), EC 2.4.2.1
   Phosphate + H+ + Nebularine ⇌ Purine + Ribose 1-phosphate  (cytosol)

224. Pyrimidine-nucleoside:orthophosphate alpha-D-ribosyltransferase (rxn01650), EC 2.4.2.2
   Phosphate + N-D-Ribosylpyrimidine ⇌ Pyrimidine + Ribose 1-phosphate  (cytosol)

225. Lactose 6-phosphate galactohydrolase (rxn01228), EC 3.2.1.23
   H2O + Lactose-6-phosphate → Phosphate + H+ + LACT  (cytosol)

226. Lactose galactohydrolase (rxn00816), EC 3.2.1.108, 3.2.1.23
   H2O + LACT → D-Glucose + Galactose  (cytosol)

227. N-Acyl-O-acetylneuraminate O-acetylesterase (rxn01321), EC 3.1.1.53
   H2O + N-Acetyl-O-acetylneuraminate → Acetate + H+ + Neu5Ac  (cytosol)

228. CTP:Sedoheptulose 7-phosphate 1-phosphotransferase (rxn01346), EC 2.7.1.11
   CTP + Sedoheptulose7-phosphate → CDP + Sedoheptulose 1,7-bisphosphate  (cytosol)

229. ITP:Sedoheptulose 7-phosphate 1-phosphotransferase (rxn01348), EC 2.7.1.11
   ITP + Sedoheptulose7-phosphate → IDP + Sedoheptulose 1,7-bisphosphate  (cytosol)

230. Pyrimidine-5'-nucleotide phosphoribo(deoxyribo)hydrolase (rxn01562), EC 3.2.2.10
   H2O + Pyrimidine 5'-nucleotide → 3 H+ + ribose-5-phosphate + Pyrimidine  (cytosol)

231. D-Sedoheptulose-7-phosphate:thiamin diphosphate (rxn04678), EC 2.2.1.1
   TPP + Sedoheptulose7-phosphate ⇌ ribose-5-phosphate + 2-(1,2-Dihydroxyethyl)-TPP  (cytosol)

232. D-xylulose-5-phosphate:thiamin diphosphate (rxn04676), EC 2.2.1.1, 2.2.1.3
   TPP + D-Xylulose5-phosphate ⇌ Glyceraldehyde3-phosphate + 2-(1,2-Dihydroxyethyl)-TPP  (cytosol)

233. Shikimate:NADP+ 5-oxidoreductase (rxn01741), EC 1.1.1.25
   NADPH + H+ + 5-Dehydroshikimate → NADP + Shikimate  (cytosol)

234. NG,NG-Dimethyl-L-arginine dimethylamidohydrolase (rxn01819), EC 3.5.3.18
   H2O + NG,NG-Dimethyl-L-arginine → Citrulline + (CH3)2NH  (cytosol)

235. Lactaldehyde:NAD+ 1-oxidoreductase (rxn01835), EC 1.1.1.21
   NADH + H+ + 2-Oxopropanal → NAD + Lactaldehyde  (cytosol)

236. Propane-1,2-diol:NAD+ 1-oxidoreductase (rxn01879), EC 1.1.1.21
   NADPH + H+ + Lactaldehyde → NADP + 1,2-Propanediol  (cytosol)

237. CTP:N-acylneuraminate cytidylyltransferase (rxn01892), EC 2.7.7.43
   CTP + N-Acylneuraminate → PPi + CMP-N-acylneuraminate  (cytosol)

238. (R)-10-Hydroxystearate 10-hydro-lyase (rxn02023), EC 4.2.1.53
   H2O + Oleate → (R)-10-Hydroxystearate  (cytosol)

239. D-O-Phosphoserine phosphohydrolase (rxn02046), EC 3.1.3.3
   H2O + D-O-Phosphoserine → Phosphate + H+ + D-Serine  (cytosol)

240. 2-Propyn-1-al:NAD+ oxidoreductase (rxn02106), EC 1.2.1.3
   H2O + NAD + 2-Propyn-1-al → NADH + 2 H+ + Propynoate  (cytosol)

241. dTDPglucose 4-epimerase (rxn02138), EC 5.1.3.2
   dTDPglucose ⇌ dTDP-galactose  (cytosol)

242. 3'-Ribonucleotide phosphohydrolase (rxn02195), EC 3.1.3.6
   H2O + 3'-Ribonucleotide → Phosphate + H+ + Ribonucleoside  (cytosol)

243. 2,5-Dihydroxypyridine:oxygen 5,6-oxidoreductase (rxn02293), EC 1.13.11.9
   H2O + O2 + 2,5-Dihydroxypyridine → Formate + 2 H+ + Maleamate  (cytosol)

244. Formyl-L-methionyl peptide amidohydrolase (rxn06947), EC 3.5.1.88
   H2O + Formyl-L-methionyl peptide ⇌ Formate + H+ + Methionyl peptide  (cytosol)

245. N,N-dimethylaniline,NADPH:oxygen oxidoreductase(N-oxide-forming) (rxn02398), EC 1.14.13.8
   NADPH + O2 + H+ + N,N-Dimethylaniline → H2O + NADP + N,N-Dimethylaniline N-oxide  (cytosol)

246. Nucleoside-2',3'-cyclic-phosphate 3'-nucleotidohydrolase (rxn02454), EC 3.1.4.16
   H2O + 2',3'-Cyclic nucleotide → Nucleoside 3'-phosphate  (cytosol)

247. Galactosylglycerol galactohydrolase (rxn02581), EC 3.2.1.23
   H2O + Galactosylglycerol → Glycerol + Galactose  (cytosol)

248. (S,S)-Butane-2,3-diol:NAD+ oxidoreductase (rxn02632), EC 1.1.1.76
   NAD + (S,S)-2,3-Butanediol ⇌ NADH + H+ + (S)-Acetoin  (cytosol)

249. Digalactosylceramide galactohydrolase (rxn02822), EC 3.2.1.22
   H2O + Digalactosylceramide → Galactose + Cerebroside  (cytosol)

250. N-Acetylmuramoyl-Ala amidohydrolase (rxn02875), EC 3.5.1.28
   H2O + N-Acetylmuramoyl-Ala ⇌ L-Alanine + N-Acetyl-D-muramoate  (cytosol)

251. N-Acetylmuramoyl-Ala amidohydrolase (rxn14346), EC 3.5.1.28
   H2O + N-Acetylmuramoyl-Ala ⇌ L-Alanine + N-Acetylmuramate  (cytosol)

252. Trihexosylceramide N-acetylhexosaminohydrolase (rxn02922), EC 3.2.1.52
   H2O + Globoside → N-Acetyl-D-chondrosamine + Trihexosylceramide  (cytosol)

253. 3-Phospho-D-erythronate hydro-lyase (rxn02936), EC 4.2.1.11
   3-Phospho-D-erythronate ⇌ H2O + Phosphoenol-4-deoxy-3-tetrulosonate  (cytosol)

254. (S)-4-Amino-5-oxopentanoate:NADP+ 5-oxidoreductase (rxn02990), EC 1.2.1.41
   NADP + Phosphate + L-Glutamate1-semialdehyde ⇌ NADPH + L-Glutamyl 1-phosphate  (cytosol)

255. 1-(1-Alkenyl)-sn-glycero-3-phosphocholine acylhydrolase (rxn03102), EC 3.1.1.5
   H2O + 1-Alkenylglycerophosphocholine → H+ + Glycerophosphocholine + Alkenate  (cytosol)

256. 1-methyl-4-phenyl-1,2,3,6-tetrahydropyridine,NADPH:oxygen (rxn03117), EC 1.14.13.8
   O2 + Methane + MPTP → Methanol + 1-Methyl-4-phenyl-1,2,3,6-tetrahydropyridine N-oxide  (cytosol)

257. ATP:L-methione S-adenosyltransferase (rxn03264), EC 2.5.1.6
   H2O + ATP + Selenomethionine ⇌ Phosphate + PPi + Se-Adenosylselenomethionine  (cytosol)

258. rxn03282, EC 1.1.1.1
   NAD + 5beta-Cholestane-3alpha,7alpha,26-triol ⇌ NADH + H+ + 3alpha,7alpha-Dihydroxy-5beta-cholestan-26-al  (cytosol)

259. 3alpha,7alpha-Dihydroxy-5beta-cholestan-26-al:NAD+ oxidoreductase (rxn03106), EC 1.2.1.3
   H2O + NAD + 3alpha,7alpha-Dihydroxy-5beta-cholestan-26-al → NADH + 2 H+ + 3alpha,7alpha-Dihydroxy-5beta-cholestanate  (cytosol)

260. Selenocystathionine Lysteine-lyase (deaminating) (rxn03374), EC 4.4.1.1
   H2O + Selenocystathionine ⇌ NH3 + 2-Oxobutyrate + Selenocysteine  (cytosol)

261. Bilirubin beta-diglucuronide glucuronosohydrolase (rxn03387), EC 3.2.1.31
   2 H2O + 4 H+ + Bilirubin-bisglucuronoside → 2 Glucuronate + D-Urobilinogen  (cytosol)

262. Bilirubin beta-diglucuronide glucuronosohydrolase (rxn11641), EC 1.-.-.-, 3.2.1.31
   2 H2O + 6 H+ + Bilirubin-bisglucuronoside + Donor ⇌ 2 Glucuronate + D-Urobilinogen + Oxidized donor  (cytosol)

263. Undecaprenyl-diphospho-N-acetylmuramoyl-(N-acetylglucosamine)- (rxn03409), EC 6.3.1.2
   ATP + NH3 + Undecaprenyl-diphospho-N-acetylmuramoyl--N-acetylglucosamine-L-ala-D-glu-meso-2-6-diaminopimeloyl-D-ala-D-ala → ADP + Phosphate + H+ + Undecaprenyl-diphospho-N-acetylmuramoyl-(N-acetylglucosamine)-L-alanyl-D-glutaminyl-meso-2,6-diaminopimeloyl-D-alanyl-D-alanine  (cytosol)

264. Gal-beta1->3GalNAc-beta1->4Gal-beta1->4Glc-beta1->1'Cer (rxn03462), EC 3.2.1.23
   H2O + GA1 → Galactose + GA2  (cytosol)

265. beta-D-Galactosyl-1,4-beta-D-glucosylceramide (rxn02495), EC 3.2.1.52
   H2O + GA2 → N-Acetyl-D-chondrosamine + LacCer  (cytosol)

266. Acylneuraminyl hydrolase (rxn03465), EC 3.2.1.18
   H2O + GQ1 → Neu5Ac + GT1b  (cytosol)

267. rxn03467, EC 3.2.1.18
   H2O + GT1b → Neu5Ac + GD1b  (cytosol)

268. rxn03548, EC 1.1.1.1
   trans-3-Chloro-2-propene-1-ol → 2 H+ + 3-Chloroallyl aldehyde  (cytosol)

269. ADPglucose:sn-glycerol-3-phosphate 2-beta-D-glucosyltransferase (rxn03553), EC 1.2.1.3
   H2O + 3-Chloroallyl aldehyde → 3 H+ + cis-3-Chloroacrylic acid  (cytosol)

270. rxn03549, EC 1.1.1.1
   cis-3-Chloro-2-propene-1-ol → 2 H+ + 3-Chloroallyl aldehyde  (cytosol)

271. (R)-2-Hydroxyacid:NADP+ oxidoreductase (rxn03964), EC 1.1.1.272
   NADP + (S)-3-Sulfolactate ⇌ NADPH + H+ + 3-Sulfopyruvate  (cytosol)

272. ferreirin:NADP+ oxidoreductase (rxn04418), EC 1.3.1.45
   NADPH + H+ + Dehydroferreirin ⇌ NADP + Ferreirin  (cytosol)

273. rxn04866, EC 1.1.1.271
   NADPH + H+ + GDP-4-keto-6-L-deoxygalactose → NADP + GDP-L-fucose  (cytosol)

274. L-iditol:NAD+ 2-oxidoreductase (rxn04943), EC 1.1.1.14
   NADH + H+ + L-Sorbose → NAD + L-Iditol  (cytosol)

275. di-trans,poly-cis-decaprenyl-diphosphate:isopentenyl-diphosphate (rxn05030), EC 2.5.1.31
   Isopentenyldiphosphate + all trans Decaprenyl diphosphate → PPi + Bactoprenyl diphosphate  (cytosol)

276. murein polymerizing transglycosylase 2 (three linked units) (rxn08958)
   Undecaprenyl-diphospho-N-acetylmuramoyl--N-acetylglucosamine-L-ala-D-glu-meso-2-6-diaminopimeloyl-D-ala-D-ala + two linked disacharide pentapeptide murein units (uncrosslinked, middle of chain) ⇌ Bactoprenyl diphosphate + three linked disacharide pentapeptide murein units (uncrosslinked, middle of chain)  (cytosol)

277. murein crosslinking transpeptidase 1A:(A2pm->D-ala) (periplasm) (rxn08889)
   three linked disacharide pentapeptide murein units (uncrosslinked, middle of chain) ⇌ 2 D-Alanine + three disacharide linked murein units (pentapeptide crosslinked tetrapeptide (A2pm->D-ala) tetrapeptide corsslinked tetrapeptide (A2pm->D-ala)) (middle of chain)  (cytosol)

278. murein D,D-carboxypeptidase (murein5px4p) (periplasm) (rxn08890), EC 3.4.16.4
   H2O + two disacharide linked murein units, pentapeptide crosslinked tetrapeptide (A2pm->D-ala) (middle of chain) ⇌ D-Alanine + two disacharide linked murein units, tetrapeptide corsslinked tetrapeptide (A2pm->D-ala) (middle of chain)  (cytosol)

279. murein D,D-carboxypeptidase (murein5px4px4p) (periplasm) (rxn08891), EC 3.4.16.4
   H2O + three disacharide linked murein units (pentapeptide crosslinked tetrapeptide (A2pm->D-ala) tetrapeptide corsslinked tetrapeptide (A2pm->D-ala)) (middle of chain) ⇌ D-Alanine + three disacharide linked murein units (tetrapeptide crosslinked tetrapeptide (A2pm->D-ala) & tetrapeptide corsslinked tetrapeptide (A2pm->D-ala)) (middle of chain)  (cytosol)

280. murein D,D-carboxypeptidase (murein5p5p) (periplasm) (rxn08892), EC 3.4.16.4
   H2O + two linked disacharide pentapeptide murein units (uncrosslinked, middle of chain) ⇌ D-Alanine + two linked disacharide pentapeptide and tetrapeptide murein units (uncrosslinked, middle of chain)  (cytosol)

281. murein D,D-carboxypeptidase (murein5p4p) (periplasm) (rxn08893), EC 3.4.16.4
   H2O + two linked disacharide pentapeptide and tetrapeptide murein units (uncrosslinked, middle of chain) ⇌ D-Alanine + two linked disacharide tetrapeptide murein units (uncrosslinked, middle of chain)  (cytosol)

282. murein D,D-carboxypeptidase (murein5p3p) (periplasm) (rxn08894), EC 3.4.16.4
   H2O + two linked disacharide pentapeptide and tripeptide murein units (uncrosslinked, middle of chain) ⇌ D-Alanine + two linked disacharide tetrapeptide and tripeptide murein units (uncrosslinked, middle of chain)  (cytosol)

283. murein L,D-carboxypeptidase (murein4p3p) (periplasm) (rxn08929), EC 3.4.17.13
   H2O + two linked disacharide tetrapeptide and tripeptide murein units (uncrosslinked, middle of chain) ⇌ D-Alanine + two linked disacharide tripeptide murein units (uncrosslinked, middle of chain)  (cytosol)

284. murein D,D-endopeptidase (murein5px4p) (periplasm) (rxn08897)
   H2O + two disacharide linked murein units, pentapeptide crosslinked tetrapeptide (A2pm->D-ala) (middle of chain) ⇌ two linked disacharide pentapeptide and tetrapeptide murein units (uncrosslinked, middle of chain)  (cytosol)

285. 5'-ribonucleotide phosphohydrolase (rxn05050), EC 3.1.3.5
   H2O + 5'-Ribonucleotide → Phosphate + H+ + Ribonucleoside  (cytosol)

286. FACOAL140(ISO) (rxn05247), EC 6.2.1.3
   ATP + CoA + H+ + fa1 → PPi + AMP + fa1coa  (cytosol)

287. FACOAL150(anteiso) (rxn05248), EC 6.2.1.3
   ATP + CoA + H+ + fa4 → PPi + AMP + fa4coa  (cytosol)

288. FACOAL150(ISO) (rxn05249), EC 6.2.1.3
   ATP + CoA + H+ + fa3 → PPi + AMP + fa3coa  (cytosol)

289. FACOAL160(ISO) (rxn05250), EC 6.2.1.3
   ATP + CoA + H+ + fa6 → PPi + AMP + fa6coa  (cytosol)

290. FACOAL170(anteiso) (rxn05251), EC 6.2.1.3
   ATP + CoA + H+ + fa12 → PPi + AMP + fa12coa  (cytosol)

291. FACOAL170(ISO) (rxn05252), EC 6.2.1.3
   ATP + CoA + H+ + fa11 → PPi + AMP + fa11coa  (cytosol)

292. APSPTi (rxn05256), EC 1.8.4.10
   APS + trdrd → AMP + Sulfite + trdox  (cytosol)

293. cysteine synthase (Thiosulfate) (rxn05733), EC 4.2.99.8, 2.5.1.47, 2.5.1.49
   H2S2O3 + O-Acetyl-L-serine + trdrd → Acetate + Sulfite + L-Cysteine + trdox  (cytosol)

294. phosphopantothenate-cysteine ligase (rxn10003), EC 6.3.2.5
   CTP + L-Cysteine + 4-phosphopantothenate → Phosphate + H+ + CDP + (R)-4'-Phosphopantothenoyl-L-cysteine  (cytosol)

295. Chloride:hydrogen-peroxide oxidoreductase (rxn05762), EC 1.11.1.10
   H2O2 + 2 Cl- + 2 RH ⇌ 2 H2O + 2 RCl  (cytosol)

296. Dinucleotide nucleotidohydrolase (rxn05763), EC 3.6.1.9
   H2O + Dinucleotide → 2 Mononucleotide  (cytosol)

297. rxn05778, EC 1.4.1.1, 1.4.1.2, 1.4.1.3, 1.4.1.4, 1.4.1.5, 1.4.1.7, 1.4.1.8, 1.4.1.9, 1.4.1.10, 1.4.1.12, 1.4.1.15, 1.4.1.19, 1.4.1.20
   NADH + NH3 + 2-Oxo acid → H2O + NAD + alpha-Amino acid  (cytosol)

298. rxn05779, EC 1.4.1.1, 1.4.1.2, 1.4.1.3, 1.4.1.4, 1.4.1.5, 1.4.1.7, 1.4.1.8, 1.4.1.9, 1.4.1.10, 1.4.1.12, 1.4.1.15, 1.4.1.19, 1.4.1.20
   NADPH + NH3 + 2-Oxo acid → H2O + NADP + alpha-Amino acid  (cytosol)

299. Acyl-CoA hydrolase (rxn05824), EC 3.1.2.18, 3.1.2.19, 3.1.2.20
   H2O + Acyl-CoA → CoA + Carboxylic acid + H+  (cytosol)

300. Aldehyde:NAD+ oxidoreductase (rxn05853), EC 1.2.1.3
   H2O + NAD + RCHO → NADH + Carboxylic acid + 2 H+  (cytosol)

301. Secondary_alcohol:NAD+ oxidoreductase (rxn05872), EC 1.1.1.1
   NADH + H+ + Ketone → NAD + Secondary alcohol  (cytosol)

302. primary_alcohol:NADP+ oxidoreductase (rxn05873), EC 1.1.1.2, 1.1.1.71
   NADPH + H+ + RCHO → NADP + 1-Alcohol  (cytosol)

303. 1-Haloalkane halidohydrolase (rxn06155), EC 3.8.1.5
   H2O + 1-Haloalkane ⇌ H+ + 1-Alcohol + Halide  (cytosol)

304. (S)-2-haloacid halidohydrolase (rxn06500), EC 3.8.1.2, 3.8.1.10
   H2O + (S)-2-Haloacid ⇌ 2 H+ + Halide + (R)-2-Hydroxyacid  (cytosol)

305. Orthophosphoric-monoester phosphohydrolase (alkaline optimum) (rxn05874), EC 3.1.3.1, 3.1.3.2
   H2O + Phosphate monoester → Phosphate + Alcohol + H+  (cytosol)

306. Carboxylic-ester hydrolase (rxn05878), EC 3.1.1.1
   H2O + Carboxylic ester → Carboxylic acid + Alcohol + H+  (cytosol)

307. 2-Lysophosphatidylcholine acylhydrolase (rxn05962), EC 3.1.1.5
   2 H2O + Lecithin → 2 Carboxylic acid + 2 H+ + Glycerophosphocholine  (cytosol)

308. NADH:ubiquinone oxidoreductase (rxn06108), EC 1.6.5.3
   NADH + H+ + Q → NAD + QH2  (cytosol)

309. UDP-N-acetyl-D-glucosamine:phosphatidylinositol (rxn06209), EC 2.4.1.198
   UDP-N-acetylglucosamine + 1-Phosphatidyl-myo-inositol ⇌ UDP + N-Acetyl-D-glucosaminylphosphatidylinositol  (cytosol)

310. rxn06285, EC 2.1.1.72
   S-Adenosyl-L-methionine + DNA adenine → S-Adenosyl-homocysteine + H+ + DNA 6-methylaminopurine  (cytosol)

311. tRNA-uridine uracilmutase (rxn06298), EC 5.4.99.12
   tRNA uridine → tRNA pseudouridine  (cytosol)

312. alpha-L-fucoside fucohydrolase (rxn06328), EC 3.2.1.51
   H2O + alpha-L-Fucoside → Alcohol + L-Fucose  (cytosol)

313. (3R)-3-Hydroxyacyl-CoA hydro-lyase (rxn06347), EC 4.2.1.17
   (R)-3-Hydroxyacyl-CoA ⇌ H2O + cis-2,3-Dehydroacyl-CoA  (cytosol)

314. ADP-D-ribosyl-[dinitrogen reductase] ADPribosylhydrolase (rxn06381), EC 3.2.2.24
   H2O + ADP-D-ribosyl-[dinitrogen reductase] ⇌ ADP-D-ribose + [Dinitrogen reductase]  (cytosol)

315. rxn06394, EC 3.2.1.18
   H2O + GM3 → Neu5Ac + LacCer  (cytosol)

316. tRNA-guanine:queuine tRNA-ribosyltransferase (rxn06485), EC 2.4.2.29
   Base Q + tRNA guanine → H+ + Guanine + tRNA queuine  (cytosol)